Organism: Rhynchosporium graminicola. Proteins placed by automatic annotation (unreviewed entries).

Sub-pathway: (R)-pantoate from 3-methyl-2-oxobutanoate
Step 1 of 2: 3-methyl-2-oxobutanoate hydroxymethyltransferase (EC 2.1.2.11). Genes: RCO7_05053 (A0A1E1KDL9)
  (6R)-5,10-methylene-5,6,7,8-tetrahydrofolate + 3-methyl-2-oxobutanoate + H2O = 2-dehydropantoate + (6S)-5,6,7,8-tetrahydrofolate [RHEA:11824]

Sub-pathway: (R)-pantothenate from (R)-pantoate and beta-alanine
Step 1 of 1: pantoate--beta-alanine ligase (AMP-forming) (EC 6.3.2.1). Genes: RCO7_04392 (A0A1E1JRV2)
  (R)-pantoate + beta-alanine + ATP = (R)-pantothenate + AMP + diphosphate + H(+) [RHEA:10912]

Pathway: (R)-pantothenate biosynthesis (cofactor biosynthesis) in Rhynchosporium graminicola.
